Carbon fixation in photosynthetic organisms - Lentilactobacillus parabuchneri
KEGG pathway lpar00710
Organism: Lentilactobacillus parabuchneri (Prokaryotes > Bacteria > Bacilli > Lentilactobacillus)
Genes are placed on KEGG's reference pathway by orthology. The organism may not use every step.
Class: Metabolism > Energy metabolism

C4-dicarboxylic acid cycle, NADP - malic enzyme type (module M00172, partly present):
Step 1: Phosphoenolpyruvate => Oxaloacetate. Orthophosphate + Oxaloacetate <=> H2O + Phosphoenolpyruvate + CO2 (R00345, EC 4.1.1.31). Catalysed by phosphoenolpyruvate carboxylase: FAM21731_00072.
Step 2: Oxaloacetate => (S)-Malate. Reaction R00343. No gene is listed for this step.
Step 3: (S)-Malate <=> Pyruvate + CO2. Reaction R00216. No gene is listed for this step.
Step 4: Pyruvate => Phosphoenolpyruvate. ATP + Pyruvate + Orthophosphate <=> AMP + Phosphoenolpyruvate + Diphosphate (R00206, EC 2.7.9.1). Catalysed by pyruvate, orthophosphate dikinase: FAM21731_01546.

Further reactions:
* 3-Phospho-D-glycerate => 3-Phospho-D-glyceroyl phosphate. ATP + 3-Phospho-D-glycerate <=> ADP + 3-Phospho-D-glyceroyl phosphate (R01512, EC 2.7.2.3). Catalysed by phosphoglycerate kinase: FAM21731_02058.
* 3-Phospho-D-glyceroyl phosphate => D-Glyceraldehyde 3-phosphate. D-Glyceraldehyde 3-phosphate + Orthophosphate + NAD+ <=> 3-Phospho-D-glyceroyl phosphate + NADH + H+ (R01061, EC 1.2.1.12). Catalysed by glyceraldehyde 3-phosphate dehydrogenase (phosphorylating): FAM21731_02057, FAM21731_01322.
* D-Glyceraldehyde 3-phosphate <=> Glycerone phosphate (R01015, EC 5.3.1.1). Catalysed by triosephosphate isomerase (TIM): FAM21731_02059.
* D-Ribose 5-phosphate <=> D-Ribulose 5-phosphate (R01056, EC 5.3.1.6). Catalysed by ribose 5-phosphate isomerase A: FAM21731_01973.
* D-Xylulose 5-phosphate => D-Ribulose 5-phosphate. D-Ribulose 5-phosphate <=> D-Xylulose 5-phosphate (R01529, EC 5.1.3.1). Catalysed by ribulose-phosphate 3-epimerase: FAM21731_02331.
